Organism: Hydromonas duriensis. Proteins placed by automatic annotation (unreviewed entries).

Member: cysteine desulfurase (EC 2.8.1.7). Genes: iscS (DFR44_10637, A0A4R6Y949)
  (sulfur carrier)-H + L-cysteine = (sulfur carrier)-SH + L-alanine [RHEA:43892]

Pathway: iron-sulfur cluster biosynthesis (cofactor biosynthesis) in Hydromonas duriensis.
